MapMan bin: Cell cycle organisation > germline development > gamete fusion > gamete interaction factor (EC1)
Species: Setaria italica
Database: MapMan bin assignment (PLAZA 5.0)
Identifier: 13.7.2.4
Parent bin: Cell cycle organisation > germline development > gamete fusion

Genes assigned to this bin (3):
- Seita.7G291400
- Seita.8G045800
- Seita.9G437900
